Mycobactin biosynthesis in Virgisporangium aliadipatigenens

Class: Siderophore biosynthesis. Proteins placed by automatic annotation (unreviewed entries).

Other members. Genes: Val02_36290 (A0A8J3YMC4), Val02_36310 (A0A8J3YMP7)
